Cell Envelope Biosynthesis in Plautia stali symbiont
Subsystem of EMBL GEMs Plautia stali symbiont, a genome-scale metabolic model of Plautia stali symbiont. It holds 114 reactions and 43 genes.
The model file names no subsystems; reactions are grouped by the subsystem or pathway that their identifiers have in BiGG, VMH, KEGG or MetaCyc, so a group may be only a fragment of its pathway.

- Acetoacetyl-ACP + H+ + NADPH <=> (3R)-3-Hydroxyacyl-[acyl-carrier protein] + NADP+ in the cytosol. 3-oxoacyl-[acyl-carrier-protein] reductase (n-C4:0) (EC 1.1.1.100), encoded by WP_010617707.1 or WP_010617891.1 or WP_010618722.1 or WP_022547266.1.
- (3R)-3-Hydroxyacyl-[acyl-carrier protein] => But-2-enoyl-[acyl-carrier protein] + H2O in the cytosol. 3-hydroxyacyl-[acyl-carrier-protein] dehydratase (n-C4:0) (EC 4.2.1.58), encoded by WP_010616182.1 or WP_010616565.1 or WP_041387672.1.
- But-2-enoyl-[acyl-carrier protein] + H+ + NADH => Butyryl-ACP (n-C4:0ACP) + NAD+ in the cytosol. Enoyl-[acyl-carrier-protein] reductase (NADH) (n-C4:0) (EC 2.3.1.-), encoded by WP_010617689.1 or WP_010618175.1.
- Butyryl-ACP (n-C4:0ACP) + H+ + Malonyl-[acyl-carrier protein] => 3-Oxohexanoyl-[acyl-carrier protein] + Acyl carrier protein + CO2 in the cytosol. 3-oxoacyl-[acyl-carrier-protein] synthase (n-C6:0) (EC 2.3.1.86), encoded by WP_010617250.1 or WP_010617295.1 or WP_010617480.1.
- 3-Oxohexanoyl-[acyl-carrier protein] + H+ + NADPH <=> (R)-3-Hydroxyhexanoyl-[acyl-carrier protein] + NADP+ in the cytosol. 3-oxoacyl-[acyl-carrier-protein] reductase (n-C6:0) (EC 2.3.1.86), encoded by WP_010617707.1 or WP_010617891.1 or WP_010618722.1 or WP_022547266.1.
- (R)-3-Hydroxyhexanoyl-[acyl-carrier protein] => H2O + Trans-Hex-2-enoyl-[acyl-carrier protein] in the cytosol. 3-hydroxyacyl-[acyl-carrier-protein] dehydratase (n-C6:0) (EC 4.2.1.59), encoded by WP_010616182.1 or WP_010616565.1 or WP_041387672.1.
- H+ + NADH + Trans-Hex-2-enoyl-[acyl-carrier protein] => Hexanoyl-ACP (n-C6:0ACP) + NAD+ in the cytosol. Enoyl-[acyl-carrier-protein] reductase (NADH) (n-C6:0) (EC 2.3.1.-), encoded by WP_010617689.1 or WP_010618175.1.
- H+ + Hexanoyl-ACP (n-C6:0ACP) + Malonyl-[acyl-carrier protein] => 3-Oxooctanoyl-[acyl-carrier protein] + Acyl carrier protein + CO2 in the cytosol. 3-oxoacyl-[acyl-carrier-protein] synthase (n-C8:0) (EC 2.3.1.86), encoded by WP_010617250.1 or WP_010617295.1 or WP_010617480.1.
- 3-Oxooctanoyl-[acyl-carrier protein] + H+ + NADPH <=> (R)-3-Hydroxyoctanoyl-[acyl-carrier protein] + NADP+ in the cytosol. 3-oxoacyl-[acyl-carrier-protein] reductase (n-C8:0) (EC 2.3.1.86), encoded by WP_010617707.1 or WP_010617891.1 or WP_010618722.1 or WP_022547266.1.
- (R)-3-Hydroxyoctanoyl-[acyl-carrier protein] => H2O + Trans-Oct-2-enoyl-[acyl-carrier protein] in the cytosol. 3-hydroxyacyl-[acyl-carrier-protein] dehydratase (n-C8:0) (EC 4.2.1.59), encoded by WP_010616182.1 or WP_010616565.1 or WP_041387672.1.
- H+ + NADH + Trans-Oct-2-enoyl-[acyl-carrier protein] => NAD+ + Octanoyl-ACP (n-C8:0ACP) in the cytosol. Enoyl-[acyl-carrier-protein] reductase (NADH) (n-C8:0) (EC 2.3.1.-), encoded by WP_010617689.1 or WP_010618175.1.
- H+ + Malonyl-[acyl-carrier protein] + Octanoyl-ACP (n-C8:0ACP) => 3-Oxodecanoyl-[acyl-carrier protein] + Acyl carrier protein + CO2 in the cytosol. 3-oxoacyl-[acyl-carrier-protein] synthase (n-C10:0) (EC 2.3.1.86), encoded by WP_010617250.1 or WP_010617295.1 or WP_010617480.1.
- 3-Oxodecanoyl-[acyl-carrier protein] + H+ + NADPH <=> (R)-3-Hydroxydecanoyl-[acyl-carrier protein] + NADP+ in the cytosol. 3-oxoacyl-[acyl-carrier-protein] reductase (n-C10:0) (EC 2.3.1.86), encoded by WP_010617707.1 or WP_010617891.1 or WP_010618722.1 or WP_022547266.1.
- (R)-3-Hydroxydecanoyl-[acyl-carrier protein] => H2O + Trans-Dec-2-enoyl-[acyl-carrier protein] in the cytosol. 3-hydroxyacyl-[acyl-carrier-protein] dehydratase (n-C10:0) (EC 4.2.1.59), encoded by WP_010616182.1 or WP_010616565.1 or WP_041387672.1.
- H+ + NADH + Trans-Dec-2-enoyl-[acyl-carrier protein] => Decanoyl-ACP (n-C10:0ACP) + NAD+ in the cytosol. Enoyl-[acyl-carrier-protein] reductase (NADH) (n-C10:0) (EC 2.3.1.-), encoded by WP_010617689.1 or WP_010618175.1.
- Decanoyl-ACP (n-C10:0ACP) + H+ + Malonyl-[acyl-carrier protein] => 3-Oxododecanoyl-[acyl-carrier protein] + Acyl carrier protein + CO2 in the cytosol. 3-oxoacyl-[acyl-carrier-protein] synthase (n-C12:0) (EC 2.3.1.86), encoded by WP_010617250.1 or WP_010617295.1 or WP_010617480.1.
- 3-Oxododecanoyl-[acyl-carrier protein] + H+ + NADPH <=> (R)-3-Hydroxydodecanoyl-[acyl-carrier protein] + NADP+ in the cytosol. 3-oxoacyl-[acyl-carrier-protein] reductase (n-C12:0) (EC 2.3.1.86), encoded by WP_010617707.1 or WP_010617891.1 or WP_010618722.1 or WP_022547266.1.
- (R)-3-Hydroxydodecanoyl-[acyl-carrier protein] => H2O + Trans-Dodec-2-enoyl-[acyl-carrier protein] in the cytosol. 3-hydroxyacyl-[acyl-carrier-protein] dehydratase (n-C12:0) (EC 4.2.1.59), encoded by WP_010616182.1 or WP_010616565.1 or WP_041387672.1.
- H+ + NADH + Trans-Dodec-2-enoyl-[acyl-carrier protein] => Dodecanoyl-ACP (n-C12:0ACP) + NAD+ in the cytosol. Enoyl-[acyl-carrier-protein] reductase (NADH) (n-C12:0) (EC 2.3.1.-), encoded by WP_010617689.1 or WP_010618175.1.
- Dodecanoyl-ACP (n-C12:0ACP) + H+ + Malonyl-[acyl-carrier protein] => 3-Oxotetradecanoyl-[acyl-carrier protein] + Acyl carrier protein + CO2 in the cytosol. 3-oxoacyl-[acyl-carrier-protein] synthase (n-C14:0) (EC 2.3.1.86), encoded by WP_010617250.1 or WP_010617295.1 or WP_010617480.1.
- 3-Oxotetradecanoyl-[acyl-carrier protein] + H+ + NADPH <=> (R)-3-Hydroxytetradecanoyl-[acyl-carrier protein] + NADP+ in the cytosol. 3-oxoacyl-[acyl-carrier-protein] reductase (n-C14:0) (EC 2.3.1.86), encoded by WP_010617707.1 or WP_010617891.1 or WP_010618722.1 or WP_022547266.1.
- (R)-3-Hydroxytetradecanoyl-[acyl-carrier protein] => H2O + Trans-Tetradec-2-enoyl-[acyl-carrier protein] in the cytosol. 3-hydroxyacyl-[acyl-carrier-protein] dehydratase (n-C14:0) (EC 4.2.1.59), encoded by WP_010616182.1 or WP_010616565.1 or WP_041387672.1.
- H+ + NADH + Trans-Tetradec-2-enoyl-[acyl-carrier protein] => Myristoyl-ACP (n-C14:0ACP) + NAD+ in the cytosol. Enoyl-[acyl-carrier-protein] reductase (NADH) (n-C14:0) (EC 2.3.1.-), encoded by WP_010617689.1 or WP_010618175.1.
- H+ + Malonyl-[acyl-carrier protein] + Myristoyl-ACP (n-C14:0ACP) => 3-Oxohexadecanoyl-[acyl-carrier protein] + Acyl carrier protein + CO2 in the cytosol. 3-oxoacyl-[acyl-carrier-protein] synthase (n-C16:0) (EC 2.3.1.86), encoded by WP_010617250.1 or WP_010617295.1 or WP_010617480.1.
- 3-Oxohexadecanoyl-[acyl-carrier protein] + H+ + NADPH <=> R-3-hydroxypalmitoyl-[acyl-carrier protein] + NADP+ in the cytosol. 3-oxoacyl-[acyl-carrier-protein] reductase (n-C16:0) (EC 2.3.1.86), encoded by WP_010617707.1 or WP_010617891.1 or WP_010618722.1 or WP_022547266.1.
- R-3-hydroxypalmitoyl-[acyl-carrier protein] => H2O + Trans-Hexadec-2-enoyl-[acyl-carrier protein] in the cytosol. 3-hydroxyacyl-[acyl-carrier-protein] dehydratase (n-C16:0) (EC 4.2.1.59), encoded by WP_010616182.1 or WP_010616565.1 or WP_041387672.1.
- H+ + NADH + Trans-Hexadec-2-enoyl-[acyl-carrier protein] => NAD+ + Palmitoyl-ACP (n-C16:0ACP) in the cytosol. Enoyl-[acyl-carrier-protein] reductase (NADH) (n-C16:0) (EC 1.3.1.9), encoded by WP_010617689.1 or WP_010618175.1.
- H+ + Malonyl-[acyl-carrier protein] + Palmitoyl-ACP (n-C16:0ACP) => 3-Oxooctadecanoyl-[acyl-carrier protein] + Acyl carrier protein + CO2 in the cytosol. 3-oxoacyl-[acyl-carrier-protein] synthase (n-C18:0) (EC 2.3.1.41), encoded by WP_010617250.1 or WP_010617295.1 or WP_010617480.1.
- 3-Oxooctadecanoyl-[acyl-carrier protein] + H+ + NADPH <=> (R)-3-Hydroxyoctadecanoyl-[acyl-carrier protein] + NADP+ in the cytosol. 3-oxoacyl-[acyl-carrier-protein] reductase (n-C18:0) (EC 1.1.1.100), encoded by WP_010617707.1 or WP_010617891.1 or WP_010618722.1 or WP_022547266.1.
- (R)-3-Hydroxyoctadecanoyl-[acyl-carrier protein] => H2O + Trans-octadec-2-enoyl-[acyl-carrier protein] in the cytosol. 3-hydroxyacyl-[acyl-carrier-protein] dehydratase (n-C18:0) (EC 4.2.1.61), encoded by WP_010616182.1 or WP_010616565.1 or WP_041387672.1.
- H+ + NADH + Trans-octadec-2-enoyl-[acyl-carrier protein] => NAD+ + Octadecanoyl-ACP (n-C18:0ACP) in the cytosol. Enoyl-[acyl-carrier-protein] reductase (NADH) (n-C18:0) (EC 1.3.1.9), encoded by WP_010617689.1 or WP_010618175.1.
- H+ + NADPH + Trans-octadec-2-enoyl-[acyl-carrier protein] => NADP+ + Octadecanoyl-ACP (n-C18:0ACP) in the cytosol. Enoyl-[acyl-carrier-protein] reductase (NADPH) (n-C18:0) (EC 1.3.1.10), encoded by WP_010617689.1.
- Acyl carrier protein + ATP + Tetradecenoate (n-C14:1) => AMP + Diphosphate + Cis-tetradec-7-enoyl-[acyl-carrier protein] (n-C14:1) in the cytosol. Acyl-[acyl-carrier-protein] synthetase  (n-C14:1) (EC 6.2.1.20), no gene assigned.
- H+ + Malonyl-[acyl-carrier protein] + Cis-tetradec-7-enoyl-[acyl-carrier protein] (n-C14:1) => 3-oxo-cis-palm-9-eoyl-[acyl-carrier protein] + Acyl carrier protein + CO2 in the cytosol. 3-oxoacyl-[acyl-carrier-protein] synthase (n-C16:1) (EC 2.3.1.41), encoded by WP_010617295.1 or WP_010617480.1.
- 3-oxo-cis-palm-9-eoyl-[acyl-carrier protein] + H+ + NADPH => (R)-3-hydroxy-cis-palm-9-eoyl-[acyl-carrier protein] + NADP+ in the cytosol. 3-oxoacyl-[acyl-carrier-protein] reductase (n-C16:1) (EC 1.1.1.100), encoded by WP_010617707.1 or WP_010617891.1 or WP_010618722.1 or WP_022547266.1.
- (R)-3-hydroxy-cis-palm-9-eoyl-[acyl-carrier protein] => H2O + Trans-3-cis-9-palmitoleoyl-[acyl-carrier protein] in the cytosol. 3-hydroxyacyl-[acyl-carrier-protein] dehydratase (n-C16:1) (EC 4.2.1.61), encoded by WP_010616182.1 or WP_010616565.1 or WP_041387672.1.
- H+ + NADH + Trans-3-cis-9-palmitoleoyl-[acyl-carrier protein] => Cis-hexadec-9-enoyl-[acyl-carrier protein] (n-C16:1) + NAD+ in the cytosol. Enoyl-[acyl-carrier-protein] reductase (NADH) (n-C16:1) (EC 1.3.1.9), encoded by WP_010617689.1 or WP_010618175.1.
- H+ + Cis-hexadec-9-enoyl-[acyl-carrier protein] (n-C16:1) + Malonyl-[acyl-carrier protein] => 3-oxo-cis-vacc-11-enoyl-[acyl-carrier protein] + Acyl carrier protein + CO2 in the cytosol. 3-oxoacyl-[acyl-carrier-protein] synthase (n-C18:1) (EC 2.3.1.179), encoded by WP_010617250.1 or WP_010617295.1.
- 3-oxo-cis-vacc-11-enoyl-[acyl-carrier protein] + H+ + NADPH => (R)-3-hydroxy-cis-vacc-11-enoyl-[acyl-carrier protein] + NADP+ in the cytosol. 3-oxoacyl-[acyl-carrier-protein] reductase (n-C18:1) (EC 1.1.1.100), encoded by WP_010617707.1 or WP_010617891.1 or WP_010618722.1 or WP_022547266.1.
- (R)-3-hydroxy-cis-vacc-11-enoyl-[acyl-carrier protein] => H2O + Trans-3-cis-11-vacceoyl-[acyl-carrier protein] in the cytosol. 3-hydroxyacyl-[acyl-carrier-protein] dehydratase (n-C18:1) (EC 4.2.1.61), encoded by WP_010616182.1 or WP_010616565.1 or WP_041387672.1.
- H+ + NADH + Trans-3-cis-11-vacceoyl-[acyl-carrier protein] => NAD+ + Cis-octadec-11-enoyl-[acyl-carrier protein] (n-C18:1) in the cytosol. Enoyl-[acyl-carrier-protein] reductase (NADH) (n-C18:1) (EC 1.3.1.9), encoded by WP_010617689.1 or WP_010618175.1.
- H+ + NADPH + Trans-3-cis-11-vacceoyl-[acyl-carrier protein] => NADP+ + Cis-octadec-11-enoyl-[acyl-carrier protein] (n-C18:1) in the cytosol. Enoyl-[acyl-carrier-protein] reductase (NADPH) (n-C18:1) (EC 1.3.1.10), encoded by WP_010617689.1.
- Acyl carrier protein + ATP + Hexadecanoate (n-C16:0) => AMP + Palmitoyl-ACP (n-C16:0ACP) + Diphosphate in the cytosol. Acyl-[acyl-carrier-protein] synthetase  (n-C16:0) (EC 6.2.1.20), no gene assigned.
- Acyl carrier protein + ATP + Octadecenoate (n-C18:1) => AMP + Cis-octadec-11-enoyl-[acyl-carrier protein] (n-C18:1) + Diphosphate in the cytosol. Acyl-[acyl-carrier-protein] synthetase  (n-C18:1), no gene assigned.
- Acyl carrier protein + ATP + Octadecanoate (n-C18:0) => AMP + Octadecanoyl-ACP (n-C18:0ACP) + Diphosphate in the cytosol. Acyl-[acyl-carrier-protein] synthetase  (n-C18:0) (EC 6.2.1.20), no gene assigned.
- Acyl carrier protein + ATP + Dodecanoate (n-C12:0) => AMP + Dodecanoyl-ACP (n-C12:0ACP) + Diphosphate in the cytosol. Acyl-[acyl-carrier-protein] synthetase  (n-C12:0) (EC 6.2.1.), no gene assigned.
- Acyl carrier protein + ATP + Decanoate (n-C10:0) => AMP + Decanoyl-ACP (n-C10:0ACP) + Diphosphate in the cytosol. Acyl-[acyl-carrier-protein] synthetase  (n-C10:0) (EC 6.2.1.20), no gene assigned.
- Acyl carrier protein + ATP + Octanoate (n-C8:0) => AMP + Octanoyl-ACP (n-C8:0ACP) + Diphosphate in the cytosol. Acyl-[acyl-carrier-protein] synthetase  (n-C8:0) (EC 6.2.1.), no gene assigned.
- H+ + NADPH + Trans-3-cis-9-palmitoleoyl-[acyl-carrier protein] => Cis-hexadec-9-enoyl-[acyl-carrier protein] (n-C16:1) + NADP+ in the cytosol. Enoyl-[acyl-carrier-protein] reductase (NADPH) (n-C16:1) (EC 1.3.1.10), encoded by WP_010617689.1.
- H+ + NADPH + Trans-Hexadec-2-enoyl-[acyl-carrier protein] => NADP+ + Palmitoyl-ACP (n-C16:0ACP) in the cytosol. Enoyl-[acyl-carrier-protein] reductase (NADPH) (n-C16:0) (EC 1.3.1.10), encoded by WP_010617689.1.
- H+ + NADPH + Trans-Tetradec-2-enoyl-[acyl-carrier protein] => Myristoyl-ACP (n-C14:0ACP) + NADP+ in the cytosol. Enoyl-[acyl-carrier-protein] reductase (NADPH) (n-C14:0) (EC 2.3.1.86), encoded by WP_010617689.1.
- H+ + NADPH + Trans-Dodec-2-enoyl-[acyl-carrier protein] => Dodecanoyl-ACP (n-C12:0ACP) + NADP+ in the cytosol. Enoyl-[acyl-carrier-protein] reductase (NADPH) (n-C12:0) (EC 2.3.1.86), encoded by WP_010617689.1.
- H+ + NADPH + Trans-Dec-2-enoyl-[acyl-carrier protein] => Decanoyl-ACP (n-C10:0ACP) + NADP+ in the cytosol. Enoyl-[acyl-carrier-protein] reductase (NADPH) (n-C10:0) (EC 2.3.1.86), encoded by WP_010617689.1.
- Trans-Dec-2-enoyl-[acyl-carrier protein] <=> Cis-dec-3-enoyl-[acyl-carrier protein] (n-C10:1) in the cytosol. Trans-2-decenoyl-ACP isomerase, encoded by WP_010616565.1 or WP_041387672.1.
- Cis-dec-3-enoyl-[acyl-carrier protein] (n-C10:1) + H+ + Malonyl-[acyl-carrier protein] => 3-oxo-cis-dodec-5-enoyl-[acyl-carrier protein] + Acyl carrier protein + CO2 in the cytosol. 3-oxoacyl-[acyl-carrier-protein] synthase (n-C12:1) (EC 2.3.1.41), encoded by WP_010617295.1 or WP_010617480.1.
- 3-oxo-cis-dodec-5-enoyl-[acyl-carrier protein] + H+ + NADPH => (R)-3-hydroxy-cis-dodec-5-enoyl-[acyl-carrier protein] + NADP+ in the cytosol. 3-oxoacyl-[acyl-carrier-protein] reductase (n-C12:1) (EC 1.1.1.100), encoded by WP_010617707.1 or WP_010617891.1 or WP_010618722.1 or WP_022547266.1.
- (R)-3-hydroxy-cis-dodec-5-enoyl-[acyl-carrier protein] => H2O + Trans-3-cis-5-dodecenoyl-[acyl-carrier protein] in the cytosol. 3-hydroxyacyl-[acyl-carrier-protein] dehydratase (n-C12:1) (EC 4.2.1.61), encoded by WP_010616182.1 or WP_010616565.1 or WP_041387672.1.
- H+ + NADH + Trans-3-cis-5-dodecenoyl-[acyl-carrier protein] => Cis-dodec-5-enoyl-[acyl-carrier protein] (n-C12:1) + NAD+ in the cytosol. Enoyl-[acyl-carrier-protein] reductase (NADH) (n-C12:1) (EC 1.3.1.9), encoded by WP_010617689.1 or WP_010618175.1.
- Cis-dodec-5-enoyl-[acyl-carrier protein] (n-C12:1) + H+ + Malonyl-[acyl-carrier protein] => 3-oxo-cis-myristol-7-eoyl-[acyl-carrier protein] + Acyl carrier protein + CO2 in the cytosol. 3-oxoacyl-[acyl-carrier-protein] synthase (n-C14:1) (EC 2.3.1.41), encoded by WP_010617295.1 or WP_010617480.1.
- 3-oxo-cis-myristol-7-eoyl-[acyl-carrier protein] + H+ + NADPH => (R)-3-hydroxy-cis-myristol-7-eoyl-[acyl-carrier protein] + NADP+ in the cytosol. 3-oxoacyl-[acyl-carrier-protein] reductase (n-C14:1) (EC 1.1.1.100), encoded by WP_010617707.1 or WP_010617891.1 or WP_010618722.1 or WP_022547266.1.
- (R)-3-hydroxy-cis-myristol-7-eoyl-[acyl-carrier protein] => H2O + Trans-3-cis-7-myristoleoyl-[acyl-carrier protein] in the cytosol. 3-hydroxyacyl-[acyl-carrier-protein] dehydratase (n-C14:1) (EC 4.2.1.61), encoded by WP_010616182.1 or WP_010616565.1 or WP_041387672.1.
- H+ + NADH + Trans-3-cis-7-myristoleoyl-[acyl-carrier protein] => NAD+ + Cis-tetradec-7-enoyl-[acyl-carrier protein] (n-C14:1) in the cytosol. Enoyl-[acyl-carrier-protein] reductase (NADH) (n-C14:1) (EC 1.3.1.9), encoded by WP_010617689.1 or WP_010618175.1.
- H+ + NADPH + Trans-3-cis-7-myristoleoyl-[acyl-carrier protein] => NADP+ + Cis-tetradec-7-enoyl-[acyl-carrier protein] (n-C14:1) in the cytosol. Enoyl-[acyl-carrier-protein] reductase (NADPH) (n-C14:1) (EC 1.3.1.10), encoded by WP_010617689.1.
- H+ + NADPH + Trans-3-cis-5-dodecenoyl-[acyl-carrier protein] => Cis-dodec-5-enoyl-[acyl-carrier protein] (n-C12:1) + NADP+ in the cytosol. Enoyl-[acyl-carrier-protein] reductase (NADPH) (n-C12:1) (EC 1.3.1.10), encoded by WP_010617689.1.
- H+ + NADPH + Trans-Oct-2-enoyl-[acyl-carrier protein] => NADP+ + Octanoyl-ACP (n-C8:0ACP) in the cytosol. Enoyl-[acyl-carrier-protein] reductase (NADPH) (n-C8:0) (EC 2.3.1.86), encoded by WP_010617689.1.
- H+ + NADPH + Trans-Hex-2-enoyl-[acyl-carrier protein] => Hexanoyl-ACP (n-C6:0ACP) + NADP+ in the cytosol. Enoyl-[acyl-carrier-protein] reductase (NADPH) (n-C6:0) (EC 2.3.1.86), encoded by WP_010617689.1.
- But-2-enoyl-[acyl-carrier protein] + H+ + NADPH => Butyryl-ACP (n-C4:0ACP) + NADP+ in the cytosol. Enoyl-[acyl-carrier-protein] reductase (NADPH) (n-C4:0) (EC 2.3.1.86), encoded by WP_010617689.1.
- 2 D-Alanine + ATP <=> ADP + D-Alanyl-D-alanine + H+ + Phosphate in the cytosol. D-alanine-D-alanine ligase (reversible) (EC 6.3.2.4), encoded by WP_010618827.1 or WP_010618902.1.
- D-Alanyl-D-alanine + ATP + UDP-N-acetylmuramoyl-L-alanyl-D-gamma-glutamyl-meso-2,6-diaminopimelate => ADP + H+ + Phosphate + UDP-N-acetylmuramoyl-L-alanyl-D-glutamyl-meso-2,6-diaminopimeloyl-D-alanyl-D-alanine in the cytosol. UDP-N-acetylmuramoyl-L-alanyl-D-glutamyl-meso-2,6-diaminopimeloyl-D-alanyl-D-alanine synthetase (EC 6.3.2.10), encoded by WP_010618896.1.
- Undecaprenyl phosphate + UDP-N-acetylmuramoyl-L-alanyl-D-glutamyl-meso-2,6-diaminopimeloyl-D-alanyl-D-alanine => Undecaprenyl-diphospho-N-acetylmuramoyl-L-alanyl-D-glutamyl-meso-2,6-diaminopimeloyl-D-alanyl-D-alanine + UMP in the cytosol. Phospho-N-acetylmuramoyl-pentapeptide-transferase (meso-2,6-diaminopimelate) (EC 2.7.8.13), encoded by WP_010618897.1.
- UDP-N-acetyl-D-glucosamine + Undecaprenyl-diphospho-N-acetylmuramoyl-L-alanyl-D-glutamyl-meso-2,6-diaminopimeloyl-D-alanyl-D-alanine => H+ + Undecaprenyl-diphospho-N-acetylmuramoyl-(N-acetylglucosamine)-L-ala-D-glu-meso-2,6-diaminopimeloyl-D-ala-D-ala + UDP in the cytosol. UDP-N-acetylglucosamine-N-acetylmuramyl-(pentapeptide)pyrophosphoryl-undecaprenol N-acetylglucosamine transferase (EC 2.4.1.227), encoded by WP_010618900.1.
- Decanoyl-CoA (n-C10:0CoA) + H2O => CoA + Decanoate (n-C10:0) + H+ in the cytosol. Fatty-acid-CoA thioesterase (decanoate) (EC 3.1.2.2), encoded by WP_010616852.1.
- H2O + Tetradecanoyl-CoA (n-C14:0CoA) => CoA + H+ + Tetradecanoate (n-C14:0) in the cytosol. Fatty-acid-CoA thioesterase (tetradecanoate) (EC 3.1.2.2), encoded by WP_010616852.1 or WP_010617721.1.
- H2O + Palmitoyl-CoA (n-C16:0CoA) => CoA + H+ + Hexadecanoate (n-C16:0) in the cytosol. Fatty-acid-CoA thioesterase (hexadecanoate) (EC 3.1.2.22), encoded by WP_010616852.1 or WP_010617721.1.
- H2O + Stearoyl-CoA (n-C18:0CoA) => CoA + H+ + Octadecanoate (n-C18:0) in the cytosol. Fatty-acid-CoA thioesterase (octadecanoate) (EC 3.1.2.2), encoded by WP_010616852.1.
- H2O + Octadecenoyl-CoA (n-C18:1CoA) => CoA + H+ + Octadecenoate (n-C18:1) in the cytosol. Fatty-acid-CoA thioesterase (octadecenoate), encoded by WP_010616852.1.
- H2O + Hexanoyl-CoA (n-C6:0CoA) => CoA + H+ + Hexanoate (n-C6:0) in the cytosol. Fatty-acid-CoA thioesterase (hexanoate), encoded by WP_010616852.1.
- H2O + Octanoyl-CoA (n-C8:0CoA) => CoA + H+ + Octanoate (n-C8:0) in the cytosol. Fatty-acid-CoA thioesterase (octanoate), encoded by WP_010616852.1.
- ATP [cytosol] + CoA [cytosol] + Dodecanoate (n-C12:0) [periplasm] + H+ [periplasm] => AMP [cytosol] + Dodecanoyl-CoA (n-C12:0CoA) [cytosol] + H+ [cytosol] + Diphosphate [cytosol]. Fatty-acid-CoA ligase (dodecanoate transport via vectoral Co-A coupling), no gene assigned.
- Dodecanoyl-CoA (n-C12:0CoA) + H2O => CoA + Dodecanoate (n-C12:0) + H+ in the cytosol. Fatty-acid-CoA thioesterase (dodecanoate) (EC 3.1.2.2), encoded by WP_010616852.1.
- ATP [cytosol] + CoA [cytosol] + H+ [periplasm] + Tetradecenoate (n-C14:1) [periplasm] => AMP [cytosol] + H+ [cytosol] + Diphosphate [cytosol] + Tetradecenoyl-CoA (n-C14:1CoA) [cytosol]. Fatty-acid-CoA ligase (tetradecenoate transport via vectoral Co-A coupling), no gene assigned.
- H2O + Tetradecenoyl-CoA (n-C14:1CoA) => CoA + H+ + Tetradecenoate (n-C14:1) in the cytosol. Fatty-acid-CoA thioesterase (tetradecenoate), encoded by WP_010616852.1.
- ATP [cytosol] + CoA [cytosol] + H+ [periplasm] + Hexadecenoate (n-C16:1) [periplasm] => AMP [cytosol] + H+ [cytosol] + Hexadecenoyl-CoA (n-C16:1CoA) [cytosol] + Diphosphate [cytosol]. Fatty-acid-CoA ligase (hexadecenoate transport via vectoral Co-A coupling), no gene assigned.
- H2O + Hexadecenoyl-CoA (n-C16:1CoA) => CoA + H+ + Hexadecenoate (n-C16:1) in the cytosol. Fatty-acid-CoA thioesterase (hexadecenoate), encoded by WP_010616852.1 or WP_010617721.1.
- Acetyl-CoA + D-Glucosamine 1-phosphate => N-Acetyl-D-glucosamine 1-phosphate + CoA + H+ in the cytosol. Glucosamine-1-phosphate N-acetyltransferase (EC 2.3.1.157), encoded by WP_010616482.1.
- N-Acetyl-D-glucosamine 1-phosphate + H+ + UTP => Diphosphate + UDP-N-acetyl-D-glucosamine in the cytosol. UDP-N-acetylglucosamine diphosphorylase (EC 2.7.7.23), encoded by WP_010616482.1.
- UDP-N-acetyl-D-glucosamine + Undecaprenyl phosphate => UMP + Undecaprenyl diphospho N-acetyl-glucosamine in the cytosol. UDP-N-acetylglucosamine:undecaprenylphosphate N-acetylglucosamine -1-phosphate transferase, no gene assigned.
- UDP-N-acetyl-D-mannosaminouronate + Undecaprenyl diphospho N-acetyl-glucosamine => H+ + UDP + Undecaprenyl-diphospho-N-acetylglucosamine-N-acetylmannosaminuronate in the cytosol. UDP-N-acetyl-D-mannosaminuronic acid transferase (EC 2.4.1.180), encoded by WP_010617940.1.
- DTDP-4-acetamido-4,6-dideoxy-D-galactose + Undecaprenyl-diphospho-N-acetylglucosamine-N-acetylmannosaminuronate => DTDP + H+ + Undecaprenyl-diphospho N-acetylglucosamine-N-acetylmannosaminuronate-N-acetamido-4,6-dideoxy-D-galactose in the cytosol. DTDP-N-4-acetamido-4,6-dideoxy-D-galactose transferase (EC 2.4.1.325), encoded by WP_010617938.1 or WP_010617939.1.
- UDP-N-acetyl-D-glucosamine <=> UDP-N-acetyl-D-mannosamine in the cytosol. UDP-N-acetylglucosamine 2-epimerase (EC 5.1.3.14), encoded by WP_010617932.1.
- H2O + 2 NAD+ + UDP-N-acetyl-D-mannosamine => 3 H+ + 2 NADH + UDP-N-acetyl-D-mannosaminouronate in the cytosol. UDP-N-acetyl-D-mannosamine oxidoreductase (EC 1.1.1.336), encoded by WP_010617933.1.
- Phosphoenolpyruvate + UDP-N-acetyl-D-glucosamine => Phosphate + UDP-N-acetyl-3-O-(1-carboxyvinyl)-D-glucosamine in the cytosol. UDP-N-acetylglucosamine 1-carboxyvinyltransferase (EC 2.5.1.7), encoded by WP_010617358.1.
- H+ + NADPH + UDP-N-acetyl-3-O-(1-carboxyvinyl)-D-glucosamine => NADP+ + UDP-N-acetylmuramate in the cytosol. UDP-N-acetylenolpyruvoylglucosamine reductase (EC 1.3.1.98), encoded by WP_022547086.1.
- L-Alanine + ATP + UDP-N-acetylmuramate => ADP + H+ + Phosphate + UDP-N-acetylmuramoyl-L-alanine in the cytosol. UDP-N-acetylmuramoyl-L-alanine synthetase (EC 6.3.2.8), encoded by WP_010618901.1.
- ATP + D-Glutamate + UDP-N-acetylmuramoyl-L-alanine => ADP + H+ + Phosphate + UDP-N-acetylmuramoyl-L-alanyl-D-glutamate in the cytosol. UDP-N-acetylmuramoyl-L-alanyl-D-glutamate synthetase (EC 6.3.2.9), encoded by WP_010618898.1.
- Meso-2,6-Diaminoheptanedioate + ATP + UDP-N-acetylmuramoyl-L-alanyl-D-glutamate => ADP + H+ + Phosphate + UDP-N-acetylmuramoyl-L-alanyl-D-gamma-glutamyl-meso-2,6-diaminopimelate in the cytosol. UDP-N-acetylmuramoyl-L-alanyl-D-glutamyl-meso-2,6-diaminopimelate synthetase (EC 6.3.2.13), encoded by WP_010618895.1.
- DTTP + D-Glucose 1-phosphate + H+ => DTDPglucose + Diphosphate in the cytosol. Glucose-1-phosphate thymidylyltransferase (EC 2.7.7.24), encoded by WP_010617935.1.
- DTDPglucose => DTDP-4-dehydro-6-deoxy-D-glucose + H2O in the cytosol. DTDPglucose 4,6-dehydratase (EC 4.2.1.46), encoded by WP_010617934.1.
- DTDP-4-dehydro-6-deoxy-D-glucose + L-Glutamate => 2-Oxoglutarate + DTDP-4-amino-4,6-dideoxy-D-galactose in the cytosol. DTDP-4-amino-4,6-dideoxy-D-glucose transaminase (EC 2.6.1.59), encoded by WP_010617936.1.
- Acetyl-CoA + DTDP-4-amino-4,6-dideoxy-D-galactose => CoA + DTDP-4-acetamido-4,6-dideoxy-D-galactose + H+ in the cytosol. DTDP-4-amino-4,6-dideoxy-D-glucose acetyltransferase (EC 2.3.1.210), no gene assigned.
- DTDP-4-dehydro-6-deoxy-D-glucose => DTDP-4-dehydro-6-deoxy-L-mannose in the cytosol. DTDP-4-dehydrorhamnose 3,5-epimerase (EC 5.1.3.13), no gene assigned.
- DTDP-4-dehydro-6-deoxy-L-mannose + H+ + NADPH => DTDP-L-rhamnose + NADP+ in the cytosol. DTDP-4-dehydrorhamnose reductase (EC 1.1.1.133), no gene assigned.
- D-Glucose 1-phosphate + H+ + UTP => Diphosphate + UDPglucose in the cytosol. UTP-glucose-1-phosphate uridylyltransferase (irreversible) (EC 2.7.7.9), encoded by WP_010618364.1 or WP_010618907.1.
- H2O + 2 NAD+ + UDPglucose => 3 H+ + 2 NADH + UDP-D-glucuronate in the cytosol. UDPglucose 6-dehydrogenase (EC 1.1.1.22), encoded by WP_010618908.1.
- D-Fructose 6-phosphate + L-Glutamine => D-Glucosamine 6-phosphate + L-Glutamate in the cytosol. Glutamine-fructose-6-phosphate transaminase (EC 2.6.1.16), encoded by WP_010616483.1.
- D-Glucosamine 1-phosphate <=> D-Glucosamine 6-phosphate in the cytosol. Phosphoglucosamine mutase (EC 5.4.2.10), encoded by WP_010617341.1.
- D-Glutamate <=> L-Glutamate in the cytosol. Glutamate racemase (EC 5.1.1.3), encoded by WP_041387011.1.
- H2O + 1D-myo-Inositol 1-phosphate => Myo-Inositol + Phosphate in the cytosol. Myo-inositol 1-phosphatase (EC 3.1.3.25), encoded by WP_010617640.1.
- H2O + 0.02 Phosphatidylglycerol (Ecoli) => H+ + 0.36 Hexadecanoate (n-C16:0) + 0.07 Hexadecenoate (n-C16:1) + 0.5 Octadecenoate (n-C18:1) + 0.02 Tetradecanoate (n-C14:0) + 0.05 Tetradecenoate (n-C14:1) + 0.02 Acyl-glycerophosphoglycerol (E.coli) in the cytosol. Phospholipase A (phosphatidylglycerol), encoded by WP_010617093.1.
- H2O + 0.02 Acyl-glycerophosphoglycerol (E.coli) => Glycerophosphoglycerol + H+ + 0.36 Hexadecanoate (n-C16:0) + 0.07 Hexadecenoate (n-C16:1) + 0.5 Octadecenoate (n-C18:1) + 0.02 Tetradecanoate (n-C14:0) + 0.05 Tetradecenoate (n-C14:1) in the cytosol. Lysophospholipase L (acyl-glycerophosphoglycerol), encoded by WP_072216129.1.
- H2O + 0.02 Phosphatidylethanolamine (ecoli) => H+ + 0.36 Hexadecanoate (n-C16:0) + 0.07 Hexadecenoate (n-C16:1) + 0.5 Octadecenoate (n-C18:1) + 0.02 Tetradecanoate (n-C14:0) + 0.05 Tetradecenoate (n-C14:1) + 0.02 Acyl-glycerophosphoethanolamine (E.coli) in the cytosol. Phosphlipase A (phosphatidylethanolamine), encoded by WP_010617093.1.
- H2O + 0.02 Acyl-glycerophosphoethanolamine (E.coli) => Sn-Glycero-3-phosphoethanolamine + H+ + 0.36 Hexadecanoate (n-C16:0) + 0.07 Hexadecenoate (n-C16:1) + 0.5 Octadecenoate (n-C18:1) + 0.02 Tetradecanoate (n-C14:0) + 0.05 Tetradecenoate (n-C14:1) in the cytosol. Lysophospholipase L (acyl-glycerophosphoethanolamine), encoded by WP_072216129.1.
- H2O + Undecaprenyl diphosphate => H+ + Phosphate + Undecaprenyl phosphate in the cytosol. Undecaprenyl-diphosphatase, encoded by WP_010617701.1.
- H2O + Undecaprenyl diphosphate => H+ + Phosphate + Undecaprenyl phosphate in the periplasm. Undecaprenyl-diphosphatase (periplasm), encoded by WP_010617701.1.